IMP biosynthesis via salvage pathway in Oreocharis arfaki

Class: Purine metabolism. Proteins placed by automatic annotation (unreviewed entries).

Sub-pathway: IMP from hypoxanthine
Step 1 of 1: hypoxanthine phosphoribosyltransferase (EC 2.4.2.8). Genes: Prtfdc1 (OREARF_R04653, A0A7K6JQH1)
  IMP + diphosphate = hypoxanthine + 5-phospho-alpha-D-ribose 1-diphosphate [RHEA:17973]

Not placed at a step:
Other members. Genes: Ampd3 (OREARF_R09616, A0A7K6JTX2), Ampd1 (OREARF_R06226, A0A7K6KRE2), Ampd2_0 (OREARF_R12647, A0A7K6KRM7)
